Organism: Salix purpurea
Source: PlantRegMap
Method: promoter scan with the factor's binding motif, no further support

Genes with the motif in their promoter (357):
SapurV1A.0001s1170, SapurV1A.0001s1780, SapurV1A.0001s2710, SapurV1A.0002s0840, SapurV1A.0003s0870, SapurV1A.0004s0210, SapurV1A.0004s0770, SapurV1A.0005s0530, SapurV1A.0005s0920, SapurV1A.0005s1060, SapurV1A.0006s0380, SapurV1A.0006s0440, SapurV1A.0006s0570, SapurV1A.0006s0890, SapurV1A.0007s0390, SapurV1A.0008s0810, SapurV1A.0009s0780, SapurV1A.0010s0560, SapurV1A.0011s0160, SapurV1A.0012s0070, SapurV1A.0012s0920, SapurV1A.0013s0220, SapurV1A.0014s1220, SapurV1A.0015s0190, SapurV1A.0016s0370,
SapurV1A.0016s0990, SapurV1A.0017s0540, SapurV1A.0019s0640, SapurV1A.0023s0390, SapurV1A.0024s0860, SapurV1A.0025s0400, SapurV1A.0025s0900, SapurV1A.0026s0130, SapurV1A.0028s0800, SapurV1A.0028s0820, SapurV1A.0029s0220, SapurV1A.0032s0040, SapurV1A.0032s0520, SapurV1A.0033s0130, SapurV1A.0034s0790, SapurV1A.0035s0360, SapurV1A.0035s0710, SapurV1A.0035s0720, SapurV1A.0036s0830, SapurV1A.0037s0330, SapurV1A.0038s0110, SapurV1A.0039s0440, SapurV1A.0041s0170, SapurV1A.0041s0460, SapurV1A.0041s0470,
SapurV1A.0042s0310, SapurV1A.0042s0520, SapurV1A.0043s0170, SapurV1A.0043s0240, SapurV1A.0045s0250, SapurV1A.0045s0570, SapurV1A.0045s0580, SapurV1A.0046s0240, SapurV1A.0047s0580, SapurV1A.0048s0090, SapurV1A.0050s0300, SapurV1A.0053s0210, SapurV1A.0054s0490, SapurV1A.0057s0240, SapurV1A.0059s0770, SapurV1A.0060s0740, SapurV1A.0072s0620, SapurV1A.0074s0370, SapurV1A.0076s0040, SapurV1A.0080s0520, SapurV1A.0082s0110, SapurV1A.0085s0490, SapurV1A.0088s0470, SapurV1A.0089s0720, SapurV1A.0091s0320,
SapurV1A.0092s0480, SapurV1A.0092s0560, SapurV1A.0093s0390, SapurV1A.0094s0280, SapurV1A.0096s0460, SapurV1A.0098s0430, SapurV1A.0100s0110, SapurV1A.0101s0040, SapurV1A.0102s0270, SapurV1A.0102s0370, SapurV1A.0102s0460, SapurV1A.0103s0140, SapurV1A.0104s0150, SapurV1A.0107s0360, SapurV1A.0108s0280, SapurV1A.0110s0140, SapurV1A.0114s0430, SapurV1A.0114s0580, SapurV1A.0116s0220, SapurV1A.0117s0390, SapurV1A.0124s0120, SapurV1A.0125s0120, SapurV1A.0126s0280, SapurV1A.0126s0350, SapurV1A.0128s0230,
SapurV1A.0129s0350, SapurV1A.0130s0270, SapurV1A.0136s0080, SapurV1A.0145s0080, SapurV1A.0149s0220, SapurV1A.0149s0280, SapurV1A.0165s0210, SapurV1A.0168s0270, SapurV1A.0169s0050, SapurV1A.0171s0050, SapurV1A.0171s0360, SapurV1A.0175s0280, SapurV1A.0176s0540, SapurV1A.0177s0360, SapurV1A.0184s0010, SapurV1A.0185s0150, SapurV1A.0186s0560, SapurV1A.0187s0350, SapurV1A.0191s0130, SapurV1A.0195s0220, SapurV1A.0199s0290, SapurV1A.0213s0240, SapurV1A.0218s0150, SapurV1A.0230s0160, SapurV1A.0239s0370,
SapurV1A.0240s0060, SapurV1A.0243s0130, SapurV1A.0256s0060, SapurV1A.0256s0120, SapurV1A.0260s0060, SapurV1A.0266s0520, SapurV1A.0267s0300, SapurV1A.0275s0090, SapurV1A.0275s0110, SapurV1A.0277s0100, SapurV1A.0279s0010, SapurV1A.0279s0030, SapurV1A.0279s0050, SapurV1A.0279s0060, SapurV1A.0282s0260, SapurV1A.0288s0250, SapurV1A.0298s0270, SapurV1A.0299s0340, SapurV1A.0305s0030, SapurV1A.0305s0040, SapurV1A.0307s0030, SapurV1A.0307s0050, SapurV1A.0314s0350, SapurV1A.0317s0020, SapurV1A.0317s0100,
SapurV1A.0318s0110, SapurV1A.0320s0040, SapurV1A.0325s0010, SapurV1A.0325s0020, SapurV1A.0333s0070, SapurV1A.0344s0070, SapurV1A.0345s0110, SapurV1A.0353s0020, SapurV1A.0353s0210, SapurV1A.0358s0080, SapurV1A.0359s0370, SapurV1A.0361s0170, SapurV1A.0371s0440, SapurV1A.0372s0220, SapurV1A.0375s0160, SapurV1A.0378s0130, SapurV1A.0378s0140, SapurV1A.0379s0370, SapurV1A.0382s0230, SapurV1A.0386s0240, SapurV1A.0387s0100, SapurV1A.0387s0250, SapurV1A.0399s0120, SapurV1A.0415s0190, SapurV1A.0420s0110,
SapurV1A.0433s0070, SapurV1A.0441s0270, SapurV1A.0441s0280, SapurV1A.0445s0060, SapurV1A.0449s0240, SapurV1A.0452s0160, SapurV1A.0465s0090, SapurV1A.0465s0190, SapurV1A.0469s0040, SapurV1A.0469s0100, SapurV1A.0473s0090, SapurV1A.0473s0160, SapurV1A.0474s0050, SapurV1A.0480s0210, SapurV1A.0483s0050, SapurV1A.0488s0120, SapurV1A.0494s0010, SapurV1A.0498s0130, SapurV1A.0510s0030, SapurV1A.0511s0230, SapurV1A.0512s0020, SapurV1A.0517s0050, SapurV1A.0524s0060, SapurV1A.0533s0220, SapurV1A.0540s0120,
SapurV1A.0541s0080, SapurV1A.0542s0100, SapurV1A.0550s0060, SapurV1A.0552s0040, SapurV1A.0570s0060, SapurV1A.0579s0210, SapurV1A.0586s0050, SapurV1A.0590s0060, SapurV1A.0598s0090, SapurV1A.0607s0010, SapurV1A.0611s0150, SapurV1A.0616s0030, SapurV1A.0633s0160, SapurV1A.0637s0120, SapurV1A.0637s0150, SapurV1A.0646s0150, SapurV1A.0661s0040, SapurV1A.0661s0050, SapurV1A.0677s0150, SapurV1A.0686s0130, SapurV1A.0686s0140, SapurV1A.0693s0040, SapurV1A.0694s0080, SapurV1A.0695s0030, SapurV1A.0708s0090,
SapurV1A.0721s0050, SapurV1A.0727s0160, SapurV1A.0728s0240, SapurV1A.0729s0240, SapurV1A.0736s0010, SapurV1A.0749s0120, SapurV1A.0754s0130, SapurV1A.0773s0030, SapurV1A.0774s0020, SapurV1A.0798s0080, SapurV1A.0811s0030, SapurV1A.0811s0040, SapurV1A.0811s0120, SapurV1A.0821s0130, SapurV1A.0823s0220, SapurV1A.0834s0090, SapurV1A.0842s0160, SapurV1A.0857s0230, SapurV1A.0872s0030, SapurV1A.0890s0120, SapurV1A.0899s0040, SapurV1A.0901s0080, SapurV1A.0907s0030, SapurV1A.0907s0040, SapurV1A.0920s0100,
SapurV1A.0928s0080, SapurV1A.0928s0090, SapurV1A.0949s0130, SapurV1A.0969s0040, SapurV1A.0976s0050, SapurV1A.0989s0030, SapurV1A.1015s0050, SapurV1A.1016s0030, SapurV1A.1017s0080, SapurV1A.1022s0040, SapurV1A.1030s0010, SapurV1A.1037s0080, SapurV1A.1083s0160, SapurV1A.1092s0060, SapurV1A.1142s0030, SapurV1A.1142s0050, SapurV1A.1156s0160, SapurV1A.1163s0010, SapurV1A.1182s0060, SapurV1A.1187s0030, SapurV1A.1187s0040, SapurV1A.1194s0010, SapurV1A.1202s0100, SapurV1A.1212s0170, SapurV1A.1216s0080,
SapurV1A.1220s0060, SapurV1A.1237s0080, SapurV1A.1242s0030, SapurV1A.1246s0030, SapurV1A.1265s0010, SapurV1A.1271s0020, SapurV1A.1275s0020, SapurV1A.1276s0060, SapurV1A.1283s0020, SapurV1A.1291s0030, SapurV1A.1293s0070, SapurV1A.1315s0040, SapurV1A.1318s0070, SapurV1A.1387s0090, SapurV1A.1403s0060, SapurV1A.1457s0030, SapurV1A.1469s0060, SapurV1A.1486s0120, SapurV1A.1491s0010, SapurV1A.1492s0010, SapurV1A.1500s0040, SapurV1A.1501s0050, SapurV1A.1535s0030, SapurV1A.1554s0040, SapurV1A.1603s0080,
SapurV1A.1636s0050, SapurV1A.1640s0030, SapurV1A.1673s0020, SapurV1A.1694s0040, SapurV1A.1723s0030, SapurV1A.1738s0020, SapurV1A.1739s0030, SapurV1A.1754s0010, SapurV1A.1761s0070, SapurV1A.1769s0030, SapurV1A.1770s0020, SapurV1A.1790s0040, SapurV1A.1830s0010, SapurV1A.1830s0020, SapurV1A.1830s0030, SapurV1A.1836s0080, SapurV1A.1844s0010, SapurV1A.1846s0060, SapurV1A.1881s0010, SapurV1A.1897s0050, SapurV1A.1943s0010, SapurV1A.1965s0030, SapurV1A.1976s0040, SapurV1A.2045s0030, SapurV1A.2062s0030,
SapurV1A.2134s0010, SapurV1A.2163s0010, SapurV1A.2247s0010, SapurV1A.2249s0020, SapurV1A.2349s0080, SapurV1A.2453s0010, SapurV1A.2520s0010, SapurV1A.2548s0010, SapurV1A.2556s0030, SapurV1A.2567s0020, SapurV1A.2758s0010, SapurV1A.2771s0020, SapurV1A.2906s0010, SapurV1A.3109s0010, SapurV1A.3111s0010, SapurV1A.3314s0010, SapurV1A.3383s0010, SapurV1A.3425s0010, SapurV1A.3790s0010, SapurV1A.3828s0010, SapurV1A.3958s0010, SapurV1A.4224s0020, SapurV1A.4282s0010, SapurV1A.4345s0010, SapurV1A.4442s0010,
SapurV1A.4443s0010, SapurV1A.4506s0010, SapurV1A.4889s0010, SapurV1A.5905s0010, SapurV1A.5947s0010, SapurV1A.5977s0010, SapurV1A.7296s0010

Regulon: SapurV1A.0546s0080 targets
